Organism: Musa acuminata
Source: MapMan bin assignment (PLAZA 5.0)

Component NdhL (1):
Ma07_g07340

Component NdhM (1):
Ma08_g11430

Component NdhN (1):
Ma11_g18350

Component NdhO (1):
Ma03_g18380

MapMan bin: Photosynthesis > photophosphorylation > chlororespiration > NADH dehydrogenase-like (NDH) complex > subcomplex A
Identifier: 1.1.8.1.2
Parent bin: Photosynthesis > photophosphorylation > chlororespiration > NADH dehydrogenase-like (NDH) complex
Child terms with annotated genes: Photosynthesis > photophosphorylation > chlororespiration > NADH dehydrogenase-like (NDH) complex > subcomplex A > component NdhL (1); Photosynthesis > photophosphorylation > chlororespiration > NADH dehydrogenase-like (NDH) complex > subcomplex A > component NdhM (1); Photosynthesis > photophosphorylation > chlororespiration > NADH dehydrogenase-like (NDH) complex > subcomplex A > component NdhN (1); Photosynthesis > photophosphorylation > chlororespiration > NADH dehydrogenase-like (NDH) complex > subcomplex A > component NdhO (1)
